Organism: Solanum tuberosum
Source: MapMan bin assignment (Mercator4 v7, UniTato)

Genes assigned to this bin (1):
- Soltu.DM.01G050290

MapMan bin: 3 > 5 > 1
Identifier: 3.5.1
Parent bin: 3 > 5
